Selenocysteinyl-tRNA(Sec) biosynthesis in Actinopolyspora lacussalsi subsp. righensis

Class: Aminoacyl-tRNA biosynthesis. Proteins placed by automatic annotation (unreviewed entries).

Sub-pathway: L-seryl-tRNA(Sec) from L-serine and tRNA(Sec)
Step 1 of 1: serine--tRNA ligase (EC 6.1.1.11). Genes: serS (SAMN04487904_10637, A0A1I7A5G7)
  tRNA(Ser) + L-serine + ATP = L-seryl-tRNA(Ser) + AMP + diphosphate + H(+) [RHEA:12292]
  tRNA(Sec) + L-serine + ATP = L-seryl-tRNA(Sec) + AMP + diphosphate + H(+) [RHEA:42580]

Sub-pathway: selenocysteinyl-tRNA(Sec) from L-seryl-tRNA(Sec) (bacterial route)
Step 1 of 1: L-seryl-tRNA(Sec) selenium transferase (EC 2.9.1.1). Genes: selA (SAMN04487904_10196, A0A1I6X308)
  L-seryl-tRNA(Sec) + selenophosphate + H(+) = L-selenocysteinyl-tRNA(Sec) + phosphate [RHEA:22728]
